Organism: Lolium perenne
Source: MapMan bin assignment (PLAZA 5.0)

Genes assigned to this bin (1):
- V3.Lp_chr4_0G28198

MapMan bin: Cell cycle organisation > mitosis and meiosis > meiotic recombination > meiotic double strand break initiation > accessory protein (PRD3/PAIR1)
Identifier: 13.3.5.2.4
Parent bin: Cell cycle organisation > mitosis and meiosis > meiotic recombination > meiotic double strand break initiation
